C21-steroid hormone metabolism in Gallus gallus

Class: Lipid metabolism. Proteins placed by automatic annotation (unreviewed entries).

Member: cholesterol monooxygenase (side-chain-cleaving) (EC 1.14.15.6). Genes: O13254
  6 reduced [adrenodoxin] + cholesterol + 3 O2 + 6 H(+) = 4-methylpentanal + pregnenolone + 6 oxidized [adrenodoxin] + 4 H2O [RHEA:35739]
